Glycolysis in Xanthomonas graminis pv. arrhenatheri LMG 727

Class: Carbohydrate degradation. Proteins placed by automatic annotation (unreviewed entries).

Sub-pathway: D-glyceraldehyde 3-phosphate and glycerone phosphate from D-glucose
Step 2 of 4: glucose-6-phosphate isomerase (EC 5.3.1.9). Genes: pgi (XTALMG727_0233, A0A0K2ZBX3)
  alpha-D-glucose 6-phosphate = beta-D-fructose 6-phosphate [RHEA:11816]
Step 3 of 4: diphosphate--fructose-6-phosphate 1-phosphotransferase (EC 2.7.1.90). Genes: pfkA (XTALMG727_2287, A0A0K2ZT59)
  beta-D-fructose 6-phosphate + diphosphate = beta-D-fructose 1,6-bisphosphate + phosphate + H(+) [RHEA:13613]
Step 4 of 4: fructose-bisphosphate aldolase (EC 4.1.2.13). Genes: XTALMG727_2162 (A0A0K2ZQB6)
  beta-D-fructose 1,6-bisphosphate = D-glyceraldehyde 3-phosphate + dihydroxyacetone phosphate [RHEA:14729]

Sub-pathway: D-glyceraldehyde 3-phosphate from glycerone phosphate
Step 1 of 1: triose-phosphate isomerase (EC 5.3.1.1). Genes: tpiA (XTALMG727_1460, A0A0K2ZNK7)
  D-glyceraldehyde 3-phosphate = dihydroxyacetone phosphate [RHEA:18585]

Sub-pathway: pyruvate from D-glyceraldehyde 3-phosphate
Step 2 of 5: phosphoglycerate kinase (EC 2.7.2.3). Genes: pgk (XTALMG727_2165, A0A0K2ZWW5)
  (2R)-3-phosphoglycerate + ATP = (2R)-3-phospho-glyceroyl phosphate + ADP [RHEA:14801]
Step 3 of 5: phosphoglycerate mutase (2,3-diphosphoglycerate-dependent) (EC 5.4.2.11); phosphoglycerate mutase (2,3-diphosphoglycerate-independent) (EC 5.4.2.12). Genes: gpmA (XTALMG727_1011, A0A0K2ZFY0)
  (2R)-2-phosphoglycerate = (2R)-3-phosphoglycerate [RHEA:15901]
Step 4 of 5: phosphopyruvate hydratase (EC 4.2.1.11). Genes: eno (XTALMG727_3129, A0A0K3A2E9)
  (2R)-2-phosphoglycerate = phosphoenolpyruvate + H2O [RHEA:10164]
Step 5 of 5: pyruvate kinase (EC 2.7.1.40). Genes: pykA (XTALMG727_2163, A0A0K2ZWV9)
  pyruvate + ATP = phosphoenolpyruvate + ADP + H(+) [RHEA:18157]
